# Arachidonic acid metabolism - Gigantopelta aegis (peltospirid snail)
KEGG pathway gae00590
Organism: Gigantopelta aegis (peltospirid snail) (Eukaryotes > Animals > other Protostomes > Mollusks)
Derived from the reference map by orthology, which does not show that the pathway is active here.
Class: Metabolism > Lipid metabolism

Reactions:
- Phosphatidylcholine <=> Arachidonate. Phosphatidylcholine + H2O <=> 1-Acyl-sn-glycero-3-phosphocholine + Arachidonate (R01317, EC 3.1.1.4). Catalysed by secretory phospholipase A2: 121368558, 121379163, 121387949, 121391996; phospholipase B1, membrane-associated: 121369880; cytosolic phospholipase A2: 121373716, 121383122; calcium-independent phospholipase A2: 121378657, 121379264; HRAS-like suppressor 3: 121382745, 121383957.
- Arachidonate => Prostaglandin G2. Arachidonate + 2 Oxygen <=> Prostaglandin G2 (R01590, EC 1.14.99.1). Catalysed by prostaglandin-endoperoxide synthase 2: 121382972.
- Prostaglandin G2 => Prostaglandin H2. Prostaglandin H2 + Acceptor + H2O <=> Prostaglandin G2 + Reduced acceptor (R00073, EC 1.14.99.1). Catalysed by prostaglandin-endoperoxide synthase 2: 121382972.
- Prostaglandin F2alpha => 15-Keto-prostaglandin F2alpha. Prostaglandin F2alpha + NAD+ <=> 15-Keto-prostaglandin F2alpha + NADH + H+ (R02683, EC 1.1.1.141). Catalysed by 15-hydroxyprostaglandin dehydrogenase (NAD): 121367849, 121367850, 121367852, 121367853, 121368585, 121368586, 121368604, 121385451, 121388607, 121392698.
- Prostaglandin H2 <=> Prostaglandin E2 (R02265, EC 5.3.99.3). Catalysed by microsomal prostaglandin-E synthase 2: 121384580.
- Prostaglandin E2 => (5Z,13E)-11alpha-Hydroxy-9,15-dioxoprost-5,13-dienoate. Prostaglandin E2 + NAD+ <=> (5Z,13E)-11alpha-Hydroxy-9,15-dioxoprost-5,13-dienoate + NADH + H+ (R02580, EC 1.1.1.141). Catalysed by 15-hydroxyprostaglandin dehydrogenase (NAD): 121367849, 121367850, 121367852, 121367853, 121368585, 121368586, 121368604, 121385451, 121388607, 121392698.
- (5Z,13E)-11alpha-Hydroxy-9,15-dioxoprost-5,13-dienoate => (5Z)-11alpha-Hydroxy-9,15-dioxoprostanoate. (5Z)-11alpha-Hydroxy-9,15-dioxoprostanoate + NAD+ <=> (5Z,13E)-11alpha-Hydroxy-9,15-dioxoprost-5,13-dienoate + NADH + H+ (R04556, EC 1.3.1.48). Catalysed by prostaglandin reductase 3: 121381434; prostaglandin reductase 1: 121392510; prostaglandin reductase 2: 121371636.
- (5Z,13E)-11alpha-Hydroxy-9,15-dioxoprost-5,13-dienoate => (5Z)-11alpha-Hydroxy-9,15-dioxoprostanoate. (5Z)-11alpha-Hydroxy-9,15-dioxoprostanoate + NADP+ <=> (5Z,13E)-11alpha-Hydroxy-9,15-dioxoprost-5,13-dienoate + NADPH + H+ (R04557, EC 1.3.1.48). Catalysed by prostaglandin reductase 3: 121381434; prostaglandin reductase 1: 121392510; prostaglandin reductase 2: 121371636.
- Prostaglandin E2 => Prostaglandin F2alpha. Prostaglandin F2alpha + NADP+ <=> Prostaglandin E2 + NADPH + H+ (R02581, EC 1.1.1.184, 1.1.1.189). Catalysed by carbonyl reductase 1: 121375962, 121376118.
- Prostaglandin H2 <=> Prostaglandin D2 (R02266, EC 5.3.99.2). Catalysed by prostaglandin-H2 D-isomerase / glutathione transferase: 121366179, 121368240, 121368878, 121388466, 121391760.
- 15(S)-HPETE => (15S)-15-Hydroxy-5,8,11-cis-13-trans-eicosatetraenoate. 2 Glutathione + 15(S)-HPETE <=> Glutathione disulfide + (15S)-15-Hydroxy-5,8,11-cis-13-trans-eicosatetraenoate + H2O (R07035, EC 1.11.1.12). Catalysed by phospholipid-hydroperoxide glutathione peroxidase: 121376352.
- 15(S)-HPETE <=> 15H-11,12-EETA (R07042, EC 1.14.14.1). Catalysed by cytochrome P450 family 2 subfamily J: 121374745, 121382078.
- 15H-11,12-EETA => 11,12,15-THETA. 15H-11,12-EETA + H2O <=> 11,12,15-THETA (R07044, EC 1.14.14.1). Catalysed by cytochrome P450 family 2 subfamily J: 121374745, 121382078.
- 15(S)-HPETE <=> 11H-14,15-EETA (R07043, EC 1.14.14.1). Catalysed by cytochrome P450 family 2 subfamily J: 121374745, 121382078.
- 11H-14,15-EETA => 11,14,15-THETA. 11H-14,15-EETA + H2O <=> 11,14,15-THETA (R07045, EC 1.14.14.1). Catalysed by cytochrome P450 family 2 subfamily J: 121374745, 121382078.
- Arachidonate => 5(S)-HPETE. Arachidonate + Oxygen <=> 5(S)-HPETE (R01595, EC 1.13.11.34). Catalysed by arachidonate 5-lipoxygenase: 121374655, 121392860.
- 5(S)-HPETE => Leukotriene A4. 5(S)-HPETE <=> Leukotriene A4 + H2O (R03058, EC 1.13.11.34). Catalysed by arachidonate 5-lipoxygenase: 121374655, 121392860.
- Leukotriene A4 => Leukotriene B4. Leukotriene A4 + H2O <=> Leukotriene B4 (R03057, EC 3.3.2.6). Catalysed by leukotriene-A4 hydrolase: 121369123.
- Leukotriene B4 => 12-Keto-leukotriene B4. Leukotriene B4 + NAD+ <=> 12-Keto-leukotriene B4 + H+ + NADH (R03863, EC 1.3.1.48). Catalysed by prostaglandin reductase 3: 121381434; prostaglandin reductase 1: 121392510; prostaglandin reductase 2: 121371636.
- Leukotriene B4 => 12-Keto-leukotriene B4. Leukotriene B4 + NADP+ <=> 12-Keto-leukotriene B4 + H+ + NADPH (R03864, EC 1.3.1.48). Catalysed by prostaglandin reductase 3: 121381434; prostaglandin reductase 1: 121392510; prostaglandin reductase 2: 121371636.
- Leukotriene C4 => Leukotriene D4. Leukotriene C4 + H2O <=> Leukotriene D4 + L-Glutamate (R09875, EC 3.4.19.14). Catalysed by gamma-glutamyltranspeptidase / glutathione hydrolase / leukotriene-C4 hydrolase: 121373998, 121377404, 121385084, 121385116, 121385204, 121385496, 121385567, 121386409.
- 5(S)-HPETE => 5(S)-HETE. 2 Glutathione + 5(S)-HPETE <=> Glutathione disulfide + 5(S)-HETE + H2O (R07034, EC 1.11.1.12). Catalysed by phospholipid-hydroperoxide glutathione peroxidase: 121376352.
- 12(S)-HPETE => 12(S)-HETE. 2 Glutathione + 12(S)-HPETE <=> Glutathione disulfide + 12(S)-HETE + H2O (R13043, EC 1.11.1.12). Catalysed by phospholipid-hydroperoxide glutathione peroxidase: 121376352.
- Arachidonate => 20-HETE. Arachidonate + [Reduced NADPH---hemoprotein reductase] + Oxygen <=> 20-HETE + [Oxidized NADPH---hemoprotein reductase] + H2O (R07041, EC 1.14.14.80). Catalysed by long-chain fatty acid omega-monooxygenase: 121374908.
- Arachidonate => 19(S)-HETE. Arachidonate + [Reduced NADPH---hemoprotein reductase] + Oxygen <=> 19(S)-HETE + [Oxidized NADPH---hemoprotein reductase] + H2O (R07046, EC 1.14.14.1, 1.14.14.80). Catalysed by cytochrome P450 family 2 subfamily J: 121374745, 121382078; long-chain fatty acid omega-monooxygenase: 121374908.
- Arachidonate => 14,15-EET. Arachidonate + Oxygen + NADPH + H+ <=> 14,15-EET + NADP+ + H2O (R07048, EC 1.14.14.1). Catalysed by cytochrome P450 family 2 subfamily J: 121374745, 121382078.
- Arachidonate => 11,12-EET. Arachidonate + Oxygen + NADPH + H+ <=> 11,12-EET + NADP+ + H2O (R07050, EC 1.14.14.1). Catalysed by cytochrome P450 family 2 subfamily J: 121374745, 121382078.
- Arachidonate => 8,9-EET. Arachidonate + Oxygen + NADPH + H+ <=> 8,9-EET + NADP+ + H2O (R07051, EC 1.14.14.1). Catalysed by cytochrome P450 family 2 subfamily J: 121374745, 121382078.
- Arachidonate => 5,6-EET. Arachidonate + Oxygen + NADPH + H+ <=> 5,6-EET + NADP+ + H2O (R07052, EC 1.14.14.1). Catalysed by cytochrome P450 family 2 subfamily J: 121374745, 121382078.
